One subsystem of EMBL GEMs Comamonas serinivorans DSM 26136, a genome-scale metabolic model of Comamonas serinivorans DSM 26136: 20 reactions and 33 genes.
The model file names no subsystems; reactions are grouped by the subsystem or pathway that their identifiers have in BiGG, VMH, KEGG or MetaCyc, so a group may be only a fragment of its pathway.

reaction | equation | compartment | EC | gene rule | PMID
Calcium transport via ABC system | ATP [cytosol] + H2O [cytosol] + Calcium [extracellular space] → ADP [cytosol] + Calcium [cytosol] + H+ [cytosol] + Phosphate [cytosol] | several | 3.6.3.8 | - | -
Cytochrome oxidase bd (ubiquinol-8: 2 protons) | 2 H+ [cytosol] + 0.5 O2 [cytosol] + Ubiquinol-8 [cytosol] → H2O [cytosol] + Ubiquinone-8 [cytosol] + 2 H+ [extracellular space] | several | - | WP_087281777.1 and WP_087281779.1 | -
Cytochrome oxidase bd (ubiquinol-8: 2 protons) (periplasm) | 2 H+ [cytosol] + 0.5 O2 [cytosol] + Ubiquinol-8 [cytosol] → H2O [cytosol] + Ubiquinone-8 [cytosol] + 2 H+ [periplasm] | several | - | WP_087281777.1 and WP_087281779.1 | -
Cytochrome oxidase bo3 (ubiquinol-8: 2.5 protons) | 2.5 H+ [cytosol] + 0.5 O2 [cytosol] + Ubiquinol-8 [cytosol] → H2O [cytosol] + Ubiquinone-8 [cytosol] + 2.5 H+ [extracellular space] | several | - | WP_087281425.1 and WP_087281427.1 and WP_087281429.1 and WP_087284625.1 | -
Cytochrome oxidase bo3 (ubiquinol-8: 4 protons) (periplasm) | 4 H+ [cytosol] + 0.5 O2 [cytosol] + Ubiquinol-8 [cytosol] → H2O [cytosol] + Ubiquinone-8 [cytosol] + 4 H+ [periplasm] | several | - | WP_087281425.1 and WP_087281427.1 and WP_087281429.1 and WP_087284625.1 | -
Glucose dehydrogenase (ubiquinone-8 as acceptor) (periplasm) | Ubiquinone-8 [cytosol] + D-Glucose [periplasm] + H2O [periplasm] → Ubiquinol-8 [cytosol] + D-Gluconate [periplasm] + H+ [periplasm] | several | - | WP_087278671.1 | -
L-Lactate dehydrogenase (ubiquinone) | L-Lactate + Ubiquinone-8 → Pyruvate + Ubiquinol-8 | cytosol | 1.1.2.3 | WP_087277598.1 or WP_087281250.1 | -
NADH dehydrogenase (ubiquinone-8 ) | H+ + NADH + Ubiquinone-8 → NAD+ + Ubiquinol-8 | cytosol | - | WP_087282231.1 | -
NADH dehydrogenase (demethylmenaquinone-8 & 0 protons) | 2-Demethylmenaquinone 8 + H+ + NADH → 2-Demethylmenaquinol 8 + NAD+ | cytosol | - | WP_087282231.1 | -
NADPH Quinone Reductase (Ubiquinone-8) | H+ + NADPH + Ubiquinone-8 → NADP+ + Ubiquinol-8 | cytosol | - | WP_087278462.1 or WP_087283937.1 | -
Nitrite Reductase (NADH) | 5 H+ + 3 NADH + Nitrite → 2 H2O + 3 NAD+ + Ammonium | cytosol | 1.7.1.4 | WP_087280798.1 and WP_087280800.1 | -
QRr | H+ + NADPH + Ubiquinone → NADP+ + Ubiquinol | cytosol | - | WP_087278020.1 | -
Succinate dehyrdogenase | FADH2 + Ubiquinone-8 → FAD + Ubiquinol-8 | cytosol | - | WP_087281666.1 and WP_087281668.1 and WP_087281670.1 and WP_087281672.1 | -
Succinate dehydrogenase (irreversible) | Ubiquinone-8 + Succinate → Fumarate + Ubiquinol-8 | cytosol | - | WP_087281666.1 and WP_087281668.1 and WP_087281670.1 and WP_087281672.1 | -
Thioredoxin reductase (NADPH) | H+ + NADPH + Oxidized thioredoxin → NADP+ + Reduced thioredoxin | cytosol | 1.8.1.9 | WP_087275688.1 or WP_087276712.1 or WP_087276817.1 or WP_087281219.1 or WP_087281529.1 or WP_087282500.1 or (WP_087276712.1 and WP_087282500.1) or (WP_087280449.1 and WP_087282500.1) | -
CYO1b | 0.5 O2 + 2 Ferrocytochrome c C42H53FeN8O6S2 → H2O + 2 Ferricytochrome c | cytosol | - | WP_087278426.1 and WP_087278429.1 and WP_087278435.1 and WP_087284248.1 | -
CYO1 KT | 2 H+ [cytosol] + Ubiquinol-8 [cytosol] + 2 Ferricytochrome c [cytosol] → Ubiquinone-8 [cytosol] + 2 H+ [periplasm] + 2 Ferrocytochrome c C42H53FeN8O6S2 [cytosol] | several | - | WP_087282612.1 and WP_087282614.1 and WP_087284814.1 | -
Cytochrome oxidase bd (menaquinol-8: 2 protons) (periplasm) | 2 H+ [cytosol] + Menaquinol 8 [cytosol] + 0.5 O2 [cytosol] → H2O [cytosol] + Menaquinone 8 [cytosol] + 2 H+ [periplasm] | several | - | WP_087281777.1 and WP_087281779.1 | -
L-Lactate dehydrogenase (menaquinone) | L-Lactate + Menaquinone 8 → Menaquinol 8 + Pyruvate | cytosol | 1.1.2.3 | WP_087277598.1 or WP_087281250.1 | -
NADH dehydrogenase (menaquinone-8 & 0 protons) | H+ + Menaquinone 8 + NADH → Menaquinol 8 + NAD+ | cytosol | - | WP_087282231.1 | -

Subsystem: Oxidative Phosphorylation